Pathway: Valine, leucine and isoleucine degradation - Salinivibrio costicola
KEGG pathway scot00280
Organism: Salinivibrio costicola (Prokaryotes > Bacteria > other Gammaproteobacteria > Salinivibrio)
The steps and any description are KEGG's general ones. This genome's genes are matched to them by orthology.
Class: Metabolism > Amino acid metabolism

[Reactions]
L-Leucine <=> 4-Methyl-2-oxopentanoate. L-Leucine + 2-Oxoglutarate <=> 4-Methyl-2-oxopentanoate + L-Glutamate (R01090, EC 2.6.1.42). Catalysed by branched-chain amino acid aminotransferase: ilvE (HBA18_13295).
Enzyme N6-(dihydrolipoyl)lysine => Enzyme N6-(lipoyl)lysine. Enzyme N6-(dihydrolipoyl)lysine + NAD+ <=> Enzyme N6-(lipoyl)lysine + NADH + H+ (R07618, EC 1.8.1.4). Catalysed by dihydrolipoyl dehydrogenase: HBA18_01080, lpdA (HBA18_02385).
2-Methylbut-2-enoyl-CoA => (2S,3S)-3-Hydroxy-2-methylbutanoyl-CoA. (2S,3S)-3-Hydroxy-2-methylbutanoyl-CoA <=> 2-Methylbut-2-enoyl-CoA + H2O (R04204, EC 4.2.1.17). Catalysed by 3-hydroxyacyl-CoA dehydrogenase / enoyl-CoA hydratase / 3-hydroxybutyryl-CoA epimerase: fadJ (HBA18_10060); 3-hydroxyacyl-CoA dehydrogenase / enoyl-CoA hydratase / 3-hydroxybutyryl-CoA epimerase / enoyl-CoA isomerase: fadB (HBA18_00080).
(2S,3S)-3-Hydroxy-2-methylbutanoyl-CoA <=> 2-Methylacetoacetyl-CoA. (2S,3S)-3-Hydroxy-2-methylbutanoyl-CoA + NAD+ <=> 2-Methylacetoacetyl-CoA + NADH + H+ (R04203, EC 1.1.1.35). Catalysed by 3-hydroxyacyl-CoA dehydrogenase / enoyl-CoA hydratase / 3-hydroxybutyryl-CoA epimerase: fadJ; 3-hydroxyacyl-CoA dehydrogenase / enoyl-CoA hydratase / 3-hydroxybutyryl-CoA epimerase / enoyl-CoA isomerase: fadB.
2-Methylacetoacetyl-CoA => Propanoyl-CoA + Acetyl-CoA. Propanoyl-CoA + Acetyl-CoA <=> CoA + 2-Methylacetoacetyl-CoA (R00927, EC 2.3.1.16). Catalysed by acetyl-CoA acyltransferase: fadI (HBA18_10065), fadA (HBA18_00075).
Acetyl-CoA <=> Acetoacetyl-CoA. 2 Acetyl-CoA <=> CoA + Acetoacetyl-CoA (R00238, EC 2.3.1.16, 2.3.1.9). Catalysed by acetyl-CoA C-acetyltransferase: HBA18_03305; acetyl-CoA acyltransferase: fadI, fadA.
2-Methylprop-2-enoyl-CoA => (S)-3-Hydroxyisobutyryl-CoA. 2-Methylprop-2-enoyl-CoA + H2O <=> (S)-3-Hydroxyisobutyryl-CoA (R04224, EC 4.2.1.17). Catalysed by 3-hydroxyacyl-CoA dehydrogenase / enoyl-CoA hydratase / 3-hydroxybutyryl-CoA epimerase: fadJ; 3-hydroxyacyl-CoA dehydrogenase / enoyl-CoA hydratase / 3-hydroxybutyryl-CoA epimerase / enoyl-CoA isomerase: fadB.
(S)-3-Hydroxyisobutyrate <=> (S)-Methylmalonate semialdehyde. (S)-3-Hydroxyisobutyrate + NAD+ <=> (S)-Methylmalonate semialdehyde + NADH + H+ (R05066, EC 1.1.1.31). Catalysed by 3-hydroxyisobutyrate dehydrogenase: HBA18_13985.
3-Methylcrotonyl-CoA <=> 3-Hydroxyisovaleryl-CoA. 3-Hydroxyisovaleryl-CoA <=> 3-Methylcrotonyl-CoA + H2O (R04137, EC 4.2.1.17). Catalysed by 3-hydroxyacyl-CoA dehydrogenase / enoyl-CoA hydratase / 3-hydroxybutyryl-CoA epimerase: fadJ; 3-hydroxyacyl-CoA dehydrogenase / enoyl-CoA hydratase / 3-hydroxybutyryl-CoA epimerase / enoyl-CoA isomerase: fadB.
Acetoacetate => Acetoacetyl-CoA. ATP + Acetoacetate + CoA <=> AMP + Diphosphate + Acetoacetyl-CoA (R01357, EC 6.2.1.16). Catalysed by acetoacetyl-CoA synthetase: HBA18_12425.
L-Valine <=> 3-Methyl-2-oxobutanoic acid. L-Valine + 2-Oxoglutarate <=> 3-Methyl-2-oxobutanoic acid + L-Glutamate (R01214, EC 2.6.1.42). Catalysed by branched-chain amino acid aminotransferase: ilvE.
L-Isoleucine <=> (S)-3-Methyl-2-oxopentanoic acid. L-Isoleucine + 2-Oxoglutarate <=> (S)-3-Methyl-2-oxopentanoic acid + L-Glutamate (R02199, EC 2.6.1.42). Catalysed by branched-chain amino acid aminotransferase: ilvE.
